Pentose phosphate pathway in Corynebacterium propinquum DSM 44285
Subsystem of AGORA2 Corynebacterium propinquum DSM 44285, a genome-scale metabolic model of Corynebacterium propinquum DSM 44285, version 2.01. It holds 16 reactions and 11 genes.

1. beta-D-Glucose-6-phosphateNADP+ 1-oxoreductase, EC 1.1.1.49
   beta-D-glucose 6-phosphate + Nicotinamide adenine dinucleotide phosphate ⇌ 6-phospho-D-glucono-1,5-lactone + proton + Nicotinamide adenine dinucleotide phosphate - reduced  (cytosol)
   Genes: 1121367.3.113_46.peg

2. 6-Phosphogluconolactonase, EC 3.1.1.31
   6-phospho-D-glucono-1,5-lactone + Water → 6-Phospho-D-gluconate + proton  (cytosol)
   Genes: 1121367.3.115_31.peg

3. 6-phosphogluconate dehydratase, EC 4.2.1.12
   6-Phospho-D-gluconate → 2-Dehydro-3-deoxy-D-gluconate 6-phosphate + Water  (cytosol)

4. 2-dehydro-3-deoxy-phosphogluconate aldolase, EC 4.1.2.14
   2-Dehydro-3-deoxy-D-gluconate 6-phosphate → Glyceraldehyde 3-phosphate + Pyruvate  (cytosol)

5. Transaldolase, EC 2.2.1.2
   Glyceraldehyde 3-phosphate + Sedoheptulose 7-phosphate ⇌ D-Erythrose 4-phosphate + D-Fructose 6-phosphate  (cytosol)
   Genes: 1121367.3.112_42_41.peg

6. Sedoheptulose 1,7-bisphosphate D-glyceraldehyde-3-phosphate-lyase, EC 4.1.2.13
   Sedoheptulose 1,7-bisphosphate ⇌ Dihydroxyacetone phosphate + D-Erythrose 4-phosphate  (cytosol)
   Genes: g.29586.CDS.1304

7. Transketolase, EC 2.2.1.1
   D-Erythrose 4-phosphate + D-xylulose 5-phosphate(2-) ⇌ D-Fructose 6-phosphate + Glyceraldehyde 3-phosphate  (cytosol)
   Genes: 1121367.3.112_42_41.peg

8. Transketolase, EC 2.2.1.1
   alpha-D-Ribose 5-phosphate + D-xylulose 5-phosphate(2-) ⇌ Glyceraldehyde 3-phosphate + Sedoheptulose 7-phosphate  (cytosol)
   Genes: 1121367.3.112_42_41.peg

9. ATPSedoheptulose 7-phosphate 1-phosphotransferase, EC 2.7.1.11
   ATP + Sedoheptulose 7-phosphate → ADP + proton + Sedoheptulose 1,7-bisphosphate  (cytosol)
   Genes: g.29586.CDS.96

10. Phosphogluconate Dehydrogenase, EC 1.1.1.351, 1.1.1.44
   6-Phospho-D-gluconate + Nicotinamide adenine dinucleotide phosphate → Carbon dioxide + Nicotinamide adenine dinucleotide phosphate - reduced + D-ribulose 5-phosphate(2-)  (cytosol)
   Genes: 1121367.3.34_18.peg

11. Ribulose 5-Phosphate 3-Epimerase, EC 5.1.3.1
   D-ribulose 5-phosphate(2-) ⇌ D-xylulose 5-phosphate(2-)  (cytosol)
   Genes: g.29586.CDS.300 or g.29586.CDS.1075

12. Ribose-5-Phosphate Isomerase, EC 5.3.1.6
   alpha-D-Ribose 5-phosphate ⇌ D-ribulose 5-phosphate(2-)  (cytosol)
   Genes: 1121367.3.1454_40.peg

13. glucose 6-phosphate dehydrogenase
   D-Glucose 6-phosphate + Nicotinamide adenine dinucleotide phosphate → 6-phospho-D-glucono-1,5-lactone + proton + Nicotinamide adenine dinucleotide phosphate - reduced  (cytosol)
   Genes: 1121367.3.113_46.peg

14. Glucose dehydrogenase (ubiquinone-8 as acceptor)
   D-glucose [extracellular space] + Water [extracellular space] + Ubiquinone-8 [cytosol] → D-gluconate [extracellular space] + proton [extracellular space] + Ubiquinol-8 [cytosol]

15. gluconokinase, EC 2.7.1.12
   ATP + D-gluconate → 6-Phospho-D-gluconate + ADP + proton  (cytosol)
   Genes: g.29586.CDS.2139 or g.29586.CDS.2139

16. Phosphoribosylpyrophosphate Synthetase, EC 2.7.6.1
   ATP + alpha-D-Ribose 5-phosphate ⇌ AMP + proton + 5-Phospho-alpha-D-ribose 1-diphosphate  (cytosol)
   Genes: g.29586.CDS.832

Genes: g.29586.CDS.1304, 1121367.3.113_46.peg, 1121367.3.34_18.peg, g.29586.CDS.2139, g.29586.CDS.96, 1121367.3.115_31.peg, g.29586.CDS.832, g.29586.CDS.300, g.29586.CDS.1075, 1121367.3.1454_40.peg, 1121367.3.112_42_41.peg